Organism: Paenibacillus cremeus. Proteins placed by automatic annotation (unreviewed entries).

Sub-pathway: N(2)-acetyl-L-ornithine from L-glutamate
Step 1 of 4: amino-acid N-acetyltransferase (EC 2.3.1.1); glutamate N-acetyltransferase (EC 2.3.1.35). Genes: argJ (FPZ49_14295, A0A559KB35)
  L-glutamate + acetyl-CoA = N-acetyl-L-glutamate + CoA + H(+) [RHEA:24292]
  N(2)-acetyl-L-ornithine + L-glutamate = N-acetyl-L-glutamate + L-ornithine [RHEA:15349]
Step 2 of 4: acetylglutamate kinase (EC 2.7.2.8). Genes: argB (FPZ49_14300, A0A559KB69)
  N-acetyl-L-glutamate + ATP = N-acetyl-L-glutamyl 5-phosphate + ADP [RHEA:14629]
Step 3 of 4: N-acetyl-gamma-glutamyl-phosphate reductase (EC 1.2.1.38). Genes: argC (FPZ49_14290, A0A559KB38)
  N-acetyl-L-glutamate 5-semialdehyde + phosphate + NADP(+) = N-acetyl-L-glutamyl 5-phosphate + NADPH + H(+) [RHEA:21588]
Step 4 of 4: acetylornithine transaminase (EC 2.6.1.11). Genes: argD (FPZ49_14305, A0A559KB45)
  N(2)-acetyl-L-ornithine + 2-oxoglutarate = N-acetyl-L-glutamate 5-semialdehyde + L-glutamate [RHEA:18049]

Sub-pathway: carbamoyl phosphate from bicarbonate
Step 1 of 1: carbamoyl-phosphate synthase (glutamine-hydrolyzing) (EC 6.3.5.5). Genes: carA (FPZ49_12590, A0A559KBS6)
  hydrogencarbonate + L-glutamine + 2 ATP + H2O = carbamoyl phosphate + L-glutamate + 2 ADP + phosphate + 2 H(+) [RHEA:18633]
  L-glutamine + H2O = L-glutamate + NH4(+) [RHEA:15889]
Step 1 of 1: carbamoyl-phosphate synthase (glutamine-hydrolyzing) (EC 6.3.5.5); carbamoyl-phosphate synthase (ammonia) (EC 6.3.4.16). Genes: carB (FPZ49_12585, A0A559KBR3)
  hydrogencarbonate + L-glutamine + 2 ATP + H2O = carbamoyl phosphate + L-glutamate + 2 ADP + phosphate + 2 H(+) [RHEA:18633]
  hydrogencarbonate + NH4(+) + 2 ATP = carbamoyl phosphate + 2 ADP + phosphate + 2 H(+) [RHEA:18029]

Sub-pathway: L-arginine from L-ornithine and carbamoyl phosphate
Step 2 of 3: argininosuccinate synthase (EC 6.3.4.5). Genes: argG (FPZ49_14315, A0A559KB47)
  L-citrulline + L-aspartate + ATP = 2-(N(omega)-L-arginino)succinate + AMP + diphosphate + H(+) [RHEA:10932]
Step 3 of 3: argininosuccinate lyase (EC 4.3.2.1). Genes: argH (FPZ49_14320, A0A559KB81)
  2-(N(omega)-L-arginino)succinate = fumarate + L-arginine [RHEA:24020]

Not placed at a step:
Other members. Genes: argR (FPZ49_02085, A0A559KHA7)

Pathway: L-arginine biosynthesis (amino-acid biosynthesis) in Paenibacillus cremeus.
